A KEGG organism pathway
Organism: Orrella dioscoreae (Prokaryotes > Bacteria > Betaproteobacteria > Orrella)
The steps and any description are KEGG's general ones. This genome's genes are matched to them by orthology.

Reaction sequence 1 (genes listed for only part of it)
1. L-Leucine <=> 4-Methyl-2-oxopentanoate. L-Leucine + 2-Oxoglutarate <=> 4-Methyl-2-oxopentanoate + L-Glutamate (R01090, EC 2.6.1.42). Catalysed by branched-chain amino acid aminotransferase: ODI_R3514.
2. 4-Methyl-2-oxopentanoate + Enzyme N6-(lipoyl)lysine => [Dihydrolipoyllysine-residue (2-methylpropanoyl)transferase] S-(3-methylbutanoyl)dihydrolipoyllysine. Reaction R07601 then R07602. No gene is listed for this step.
3. [Dihydrolipoyllysine-residue (2-methylpropanoyl)transferase] S-(3-methylbutanoyl)dihydrolipoyllysine => 3-Methylbutanoyl-CoA + Enzyme N6-(dihydrolipoyl)lysine. Reaction R04097. No gene is listed for this step.
4. Enzyme N6-(dihydrolipoyl)lysine => Enzyme N6-(lipoyl)lysine. Enzyme N6-(dihydrolipoyl)lysine + NAD+ <=> Enzyme N6-(lipoyl)lysine + NADH + H+ (R07618, EC 1.8.1.4). Catalysed by dihydrolipoyl dehydrogenase: ODI_R2423, ODI_R2433, ODI_R2874.
5. From the product of step 3: 3-Methylbutanoyl-CoA => 3-Methylcrotonyl-CoA. 3-Methylbutanoyl-CoA + FAD <=> 3-Methylcrotonyl-CoA + FADH2 (R04095, EC 1.3.8.4, 1.3.8.7). Catalysed by acyl-CoA dehydrogenase: ODI_R1508; isovaleryl-CoA dehydrogenase: ODI_R0216.
6. 3-Methylcrotonyl-CoA => 3-Methylglutaconyl-CoA. ATP + 3-Methylcrotonyl-CoA + HCO3- <=> ADP + Orthophosphate + 3-Methylglutaconyl-CoA (R04138, EC 6.4.1.4). Catalysed by 3-methylcrotonyl-CoA carboxylase alpha subunit: ODI_R0211; 3-methylcrotonyl-CoA carboxylase beta subunit: ODI_R0212.
7. 3-Methylglutaconyl-CoA <=> (S)-3-Hydroxy-3-methylglutaryl-CoA. (S)-3-Hydroxy-3-methylglutaryl-CoA <=> 3-Methylglutaconyl-CoA + H2O (R02085, EC 4.2.1.18). Catalysed by methylglutaconyl-CoA hydratase: ODI_R1156, ODI_R2075.
8. (S)-3-Hydroxy-3-methylglutaryl-CoA => Acetoacetate. (S)-3-Hydroxy-3-methylglutaryl-CoA <=> Acetyl-CoA + Acetoacetate (R01360, EC 4.1.3.4). Catalysed by hydroxymethylglutaryl-CoA lyase: ODI_R0011, ODI_R0389, ODI_R0440, ODI_R3562, ODI_R3635.

Further reactions
* Propanoyl-CoA => (S)-Methylmalonyl-CoA. ATP + Propanoyl-CoA + HCO3- <=> ADP + Orthophosphate + (S)-Methylmalonyl-CoA (R01859, EC 6.4.1.3). Catalysed by acetyl-CoA/propionyl-CoA/long-chain acyl-CoA carboxylase, biotin carboxylase, biotin carboxyl carrier protein: ODI_R3843.
* (S)-2-Methylbutanoyl-CoA => 2-Methylbut-2-enoyl-CoA. (S)-2-Methylbutanoyl-CoA + Acceptor <=> 2-Methylbut-2-enoyl-CoA + Reduced acceptor (R03172, EC 1.3.8.5, 1.3.8.7). Catalysed by acyl-CoA dehydrogenase: ODI_R1508; short-chain 2-methylacyl-CoA dehydrogenase: ODI_R3782.
* 2-Methylbut-2-enoyl-CoA => (2S,3S)-3-Hydroxy-2-methylbutanoyl-CoA. (2S,3S)-3-Hydroxy-2-methylbutanoyl-CoA <=> 2-Methylbut-2-enoyl-CoA + H2O (R04204, EC 4.2.1.17). Catalysed by enoyl-CoA hydratase: ODI_R4122; 3-hydroxyacyl-CoA dehydrogenase / enoyl-CoA hydratase / 3-hydroxybutyryl-CoA epimerase: ODI_R2940.
* (2S,3S)-3-Hydroxy-2-methylbutanoyl-CoA <=> 2-Methylacetoacetyl-CoA. (2S,3S)-3-Hydroxy-2-methylbutanoyl-CoA + NAD+ <=> 2-Methylacetoacetyl-CoA + NADH + H+ (R04203, EC 1.1.1.35). Catalysed by 3-hydroxyacyl-CoA dehydrogenase / enoyl-CoA hydratase / 3-hydroxybutyryl-CoA epimerase: ODI_R2940.
* 2-Methylacetoacetyl-CoA => Propanoyl-CoA + Acetyl-CoA. Propanoyl-CoA + Acetyl-CoA <=> CoA + 2-Methylacetoacetyl-CoA (R00927, EC 2.3.1.16). Catalysed by acetyl-CoA acyltransferase: ODI_R4342.
* Acetyl-CoA <=> Acetoacetyl-CoA. 2 Acetyl-CoA <=> CoA + Acetoacetyl-CoA (R00238, EC 2.3.1.16, 2.3.1.9). Catalysed by acetyl-CoA C-acetyltransferase: ODI_R0214, ODI_R2804, ODI_R2939, ODI_R4146; acetyl-CoA acyltransferase: ODI_R4342.
* 2-Methylpropanoyl-CoA => 2-Methylprop-2-enoyl-CoA. 2-Methylpropanoyl-CoA + Acceptor <=> 2-Methylprop-2-enoyl-CoA + Reduced acceptor (R02661, EC 1.3.8.5, 1.3.8.7). Catalysed by acyl-CoA dehydrogenase: ODI_R1508; short-chain 2-methylacyl-CoA dehydrogenase: ODI_R3782.
* 2-Methylprop-2-enoyl-CoA => (S)-3-Hydroxyisobutyryl-CoA. 2-Methylprop-2-enoyl-CoA + H2O <=> (S)-3-Hydroxyisobutyryl-CoA (R04224, EC 4.2.1.17). Catalysed by enoyl-CoA hydratase: ODI_R4122; 3-hydroxyacyl-CoA dehydrogenase / enoyl-CoA hydratase / 3-hydroxybutyryl-CoA epimerase: ODI_R2940.
* (S)-3-Hydroxyisobutyrate <=> (S)-Methylmalonate semialdehyde. (S)-3-Hydroxyisobutyrate + NAD+ <=> (S)-Methylmalonate semialdehyde + NADH + H+ (R05066, EC 1.1.1.31). Catalysed by 3-hydroxyisobutyrate dehydrogenase: ODI_R0829, ODI_R1709, ODI_R2220.
* (S)-Methylmalonate semialdehyde => Methylmalonate. (S)-Methylmalonate semialdehyde + NAD+ + H2O <=> Methylmalonate + NADH + H+ (R03869, EC 1.2.1.3). Catalysed by aldehyde dehydrogenase (NAD+): ODI_R0410, ODI_R0830, ODI_R1710, ODI_R2991.
* Methylmalonate => (R)-Methylmalonyl-CoA. Methylmalonate + CoA + ATP <=> (R)-Methylmalonyl-CoA + AMP + Diphosphate (R03383, EC 6.2.1.-). Catalysed by malonyl-CoA/methylmalonyl-CoA synthetase: ODI_R2801.
* 3-Methylcrotonyl-CoA <=> 3-Hydroxyisovaleryl-CoA. 3-Hydroxyisovaleryl-CoA <=> 3-Methylcrotonyl-CoA + H2O (R04137, EC 4.2.1.17). Catalysed by enoyl-CoA hydratase: ODI_R4122; 3-hydroxyacyl-CoA dehydrogenase / enoyl-CoA hydratase / 3-hydroxybutyryl-CoA epimerase: ODI_R2940.
* Acetoacetate <=> Acetoacetyl-CoA. Succinyl-CoA + Acetoacetate <=> Succinate + Acetoacetyl-CoA (R00410, EC 2.8.3.5). Catalysed by 3-oxoacid CoA-transferase subunit A: ODI_R1458; 3-oxoacid CoA-transferase subunit B: ODI_R1459.
* L-Valine <=> 3-Methyl-2-oxobutanoic acid. L-Valine + 2-Oxoglutarate <=> 3-Methyl-2-oxobutanoic acid + L-Glutamate (R01214, EC 2.6.1.42). Catalysed by branched-chain amino acid aminotransferase: ODI_R3514.
* 2-Methyl-3-oxopropanoate => Propanoyl-CoA. 2-Methyl-3-oxopropanoate + CoA + NAD+ <=> Propanoyl-CoA + CO2 + NADH + H+ (R00922, EC 1.2.1.27). Catalysed by malonate-semialdehyde dehydrogenase (acetylating) / methylmalonate-semialdehyde dehydrogenase: ODI_R1446, ODI_R2518.
* L-Isoleucine <=> (S)-3-Methyl-2-oxopentanoic acid. L-Isoleucine + 2-Oxoglutarate <=> (S)-3-Methyl-2-oxopentanoic acid + L-Glutamate (R02199, EC 2.6.1.42). Catalysed by branched-chain amino acid aminotransferase: ODI_R3514.
* L-3-Aminoisobutanoate <=> (S)-Methylmalonate semialdehyde. L-Alanine + (S)-Methylmalonate semialdehyde <=> Pyruvate + L-3-Aminoisobutanoate (R04187, EC 2.6.1.18). Catalysed by beta-alanine--pyruvate transaminase: ODI_R2293.

Compounds on the reference map, across all species
Acetyl-CoA; Thiamin diphosphate; Succinyl-CoA; Propanoyl-CoA; L-Leucine; 3-Methyl-2-oxobutanoic acid; Acetoacetate; L-Valine; 4-Methyl-2-oxopentanoate; Acetoacetyl-CoA; 2-Methyl-3-oxopropanoate; (S)-3-Hydroxy-3-methylglutaryl-CoA; L-Isoleucine; 2-Methylpropanoyl-CoA; (S)-3-Methyl-2-oxopentanoic acid; (S)-Methylmalonyl-CoA; (R)-3-Amino-2-methylpropanoate; (R)-Methylmalonyl-CoA; Methylmalonate; 3-Methylbutanoyl-CoA; 3-Methylcrotonyl-CoA; 3-Methylglutaconyl-CoA; L-3-Aminoisobutanoate; 2-Methylacetoacetyl-CoA; 2-Methylbut-2-enoyl-CoA; 2-Methylprop-2-enoyl-CoA; (2S,3S)-3-Hydroxy-2-methylbutanoyl-CoA; Branched chain fatty acid; 3-Hydroxyisovaleryl-CoA; (S)-3-Hydroxyisobutyryl-CoA; (S)-3-Hydroxyisobutyrate; (S)-Methylmalonate semialdehyde; Enzyme N6-(lipoyl)lysine; Enzyme N6-(dihydrolipoyl)lysine; 3-Methyl-1-hydroxybutyl-ThPP; [Dihydrolipoyllysine-residue (2-methylpropanoyl)transferase] S-(3-methylbutanoyl)dihydrolipoyllysine; 2-Methyl-1-hydroxypropyl-ThPP; [Dihydrolipoyllysine-residue (2-methylpropanoyl)transferase] S-(2-methylpropanoyl)dihydrolipoyllysine; 2-Methyl-1-hydroxybutyl-ThPP; [Dihydrolipoyllysine-residue (2-methylpropanoyl)transferase] S-(2-methylbutanoyl)dihydrolipoyllysine; (S)-2-Methylbutanoyl-CoA; 3-Hydroxyisovalerate

This pathway is Valine, leucine and isoleucine degradation - Orrella dioscoreae.
KEGG pathway odi00280
Class: Metabolism > Amino acid metabolism

Related pathways
* Citrate cycle (TCA cycle); Pyrimidine metabolism; Valine, leucine and isoleucine biosynthesis; Propanoate metabolism; Terpenoid backbone biosynthesis
